Path2Models BMID000000141088: Drug metabolism - other enzymes
Organism: Caenorhabditis briggsae
22 reactions and 25 genes.
The model assigns no subsystems; reactions are grouped by the KEGG pathway of their KEGG reaction, so a group may be only a fragment of its pathway. Arrows are two-way because the pipeline did not curate directions.

reaction | equation | compartment | EC | gene rule | PMID
MNXR60707_i: inosine triphosphate pyrophosphatase | H2O + 6-Thioinosine-5'-triphosphate ⇌ H(+) + diphosphate(3-) + 6-Thioinosine 5'-monophosphate | intracellular | 3.6.1.19 | CBG21178 | -
MNXR60703_i: 6-thioinosine 5'-monophosphate:diphosphate phospho-D-ribosyltransferase | purine-6-thiol + 5-phosphoribosyl diphosphate ⇌ diphosphate(3-) + 6-Thioinosine 5'-monophosphate | intracellular | 2.4.2.8 | CBG19800 | -
MNXR45966_i: 6-thioinosine 5'-monophosphate:NAD+ oxidoreductase | H2O + NAD(+) + 6-Thioinosine 5'-monophosphate ⇌ H(+) + NADH(2-) + 6-Thioxanthine 5'-monophosphate | intracellular | 1.1.1.205 | CBG05718 | -
MNXR60708_i: 6-thioxanthine 5'-monophosphate:L-glutamine amido-ligase (AMP-forming) | H2O + ATP + L-glutamine zwitterion + 6-Thioxanthine 5'-monophosphate ⇌ 2 H(+) + diphosphate(3-) + AMP + L-glutamate + 6-Thioguanosine monophosphate | intracellular | 6.3.5.2 | CBG03001 | -
MNXR60709_i: 6-thioguanosine monophosphate:diphosphate phospho-D-ribosyltransferase | diphosphate(3-) + 6-Thioguanosine monophosphate ⇌ Thioguanine + 5-phosphoribosyl diphosphate | intracellular | 2.4.2.8 | CBG19800 | -
MNXR60704_i: 6-methylthiopurine 5'-monophosphate ribonucleotide:diphosphate phospho-D-ribosyltransferase | 6-methylthiopurine + 5-phosphoribosyl diphosphate ⇌ diphosphate(3-) + 6-Methylthioinosine-5'-monophosphate | intracellular | 2.4.2.8 | CBG19800 | -
MNXR57921_i: 5-fluorouridine monophosphate:diphosphate phospho-alpha-D-ribosyl-transferase | 5-phosphoribosyl diphosphate + 5-FU ⇌ diphosphate(3-) + 5-Fluorouridine monophosphate | intracellular | 2.4.2.10, 2.4.2.9 | CBG24564 | -
MNXR60701_i: ATP:5-fluorouridine 5'-phosphotransferase | ATP + 5-fluorouridine ⇌ ADP + 5-Fluorouridine monophosphate | intracellular | 2.7.1.48 | CBG03314 or CBG06237 | -
MNXR12879_i: 6-mercaptopurin:oxygen oxidoreductase | 2 hydrogen peroxide + 6-Thiourate ⇌ purine-6-thiol + 2 H2O + 2 dioxygen | intracellular | 1.17.3.2 | CBG21624 | -
MNXR60716_i: R08257 | glutaraldehyde + 2 H2O + 2 an oxidized flavoprotein + NPC ⇌ 2 a reduced flavoprotein + 2 dioxygen + Irinotecan | intracellular | 1.14.14.1 | CBG01027 or CBG01302 | -
MNXR60715_i: R08256 | APC ⇌ Irinotecan | intracellular | 1.14.14.1 | CBG01027 or CBG01302 | -
MNXR60714_i: R08255 | H2O + Irinotecan ⇌ SN-38 + 1,4'-Bipiperidine-1'-carboxylic acid | intracellular | 3.1.1.1 | CBG18921 | -
MNXR60717_i: R08259 | H(+) + UDP + SN-38G ⇌ SN-38 + UDP-alpha-D-glucuronate(3-) | intracellular | 2.4.1.17 | CBG00090 or CBG00954 or CBG09373 or CBG17190 or CBG18047 or CBG23424 | -
MNXR17956_i: SN38 glucuronide glucuronosohydrolase | H2O + SN-38G ⇌ D-glucopyranuronate + SN-38 | intracellular | 3.2.1.31 | CBG19804 | -
MNXR46127_i: R08258 | H2O + NPC ⇌ H(+) + 4-Amino-1-piperidinecarboxylic acid + SN-38 | intracellular | 3.1.1.1 | CBG18921 | -
MNXR60700_i: 5-fluorouridine:phosphate alpha-D-ribosyltransferase | 5-fluorouridine + phosphate ⇌ alpha-D-ribose 1-phosphate(2-) + 5-FU | intracellular | 2.4.2.3 | CBG00006 | -
MNXR57739_i: 5,6-dihydro-5-fluorouracil:NADP+ 5-oxidoreductase | H(+) + NADPH + 5-FU ⇌ NADP(+) + 5,6-Dihydro-5-fluorouracil | intracellular | 1.3.1.1, 1.3.1.2 | CBG14689 | -
MNXR45956_i: 5,6-dihydro-5-fluorouracil amidohydrolase | H2O + 5,6-Dihydro-5-fluorouracil ⇌ H(+) + 2-Fluoro-3-ureidopropionic acid | intracellular | 3.5.2.2 | CBG03443 | -
MNXR60699_i: alpha-fluoro-beta-ureidopropionic acid amidohydrolase | 2 H(+) + H2O + 2-Fluoro-3-ureidopropionic acid ⇌ alpha-Fluoro-beta-alanine + CO(2) + NH4(+) | intracellular | 3.5.1.6 | CBG02618 | -
MNXR17922_i: capecitabine hydrolase | H2O + capecitabine ⇌ pentan-1-ol + CO(2) + 5'-Deoxy-5-fluorocytidine | intracellular | 3.1.1.1 | CBG18921 | -
MNXR17923_i: 5'-deoxy-5-fluorocytidine aminohydrolase | H(+) + H2O + 5'-Deoxy-5-fluorocytidine ⇌ NH4(+) + 5'-Deoxy-5-fluorouridine | intracellular | 3.5.4.5 | CBG05906 or CBG22709 | -
MNXR60702_i: ATP:5-fluorodeoxyuridine 5'-phosphotransferase | H(+) + F-dUMP + ADP ⇌ ATP + 5-fluoro-2'-deoxyuridine | intracellular | 2.7.1.21 | CBG04406 | -

Genes: CBG19800, CBG03001, CBG21178, CBG21624, CBG00006, CBG14689, CBG03443, CBG02618, CBG24564, CBG03314, CBG06237, CBG04406, CBG05718, CBG05906, CBG22709, CBG18921, CBG00090, CBG00954, CBG09373, CBG17190, CBG18047, CBG23424, CBG01027, CBG01302, CBG19804